# Porphyrin metabolism - Mixta calida
KEGG pathway pcd00860
Organism: Mixta calida (Prokaryotes > Bacteria > Enterobacteria > Mixta)
Projected from a reference pathway through KEGG orthologs, so not all of it need apply to this organism.
Class: Metabolism > Metabolism of cofactors and vitamins

Porphyrins are a group of chemical compounds with the backbone ring structure consisting of four linked pyrrole units. Metal complexes of porphyrins, as well as those of corrinoids with the one-carbon shorter ring structure, play important biological roles. They include iron-containing heme, magnesium-containing chlorophyll, nickel-containing coenzyme F430 and cobalt-containing cobamide (such as vitamin B12 coenzyme) as shown in this map.

Heme biosynthesis, plants and bacteria, glutamate => heme (module M00121, complete in this genome)
1) L-Glutamate => L-Glutamyl-tRNA(Glu). tRNA(Glu) + L-Glutamate + ATP <=> L-Glutamyl-tRNA(Glu) + Diphosphate + AMP (R05578, EC 6.1.1.17). Catalysed by glutamyl-tRNA synthetase: C2E16_15025.
2) L-Glutamyl-tRNA(Glu) => (S)-4-Amino-5-oxopentanoate. L-Glutamyl-tRNA(Glu) + NADPH + H+ <=> (S)-4-Amino-5-oxopentanoate + tRNA(Glu) + NADP+ (R04109, EC 1.2.1.70). Catalysed by glutamyl-tRNA reductase: C2E16_09460.
3) (S)-4-Amino-5-oxopentanoate => 5-Aminolevulinate. 5-Aminolevulinate <=> (S)-4-Amino-5-oxopentanoate (R02272, EC 5.4.3.8). Catalysed by glutamate-1-semialdehyde 2,1-aminomutase: hemL (C2E16_04605).
4) 5-Aminolevulinate => Porphobilinogen. 2 5-Aminolevulinate <=> Porphobilinogen + 2 H2O (R00036, EC 4.2.1.24). Catalysed by porphobilinogen synthase: C2E16_01460.
5) Porphobilinogen => Hydroxymethylbilane. 4 Porphobilinogen + H2O <=> Hydroxymethylbilane + 4 Ammonia (R00084, EC 2.5.1.61). Catalysed by hydroxymethylbilane synthase: C2E16_19695.
6) Hydroxymethylbilane => Uroporphyrinogen III. Hydroxymethylbilane <=> Uroporphyrinogen III + H2O (R03165, EC 4.2.1.75). Catalysed by uroporphyrinogen-III synthase: C2E16_19700.
7) Uroporphyrinogen III => Coproporphyrinogen III. Uroporphyrinogen III <=> Coproporphyrinogen III + 4 CO2 (R03197, EC 4.1.1.37). Catalysed by uroporphyrinogen decarboxylase: C2E16_19310.
8) Coproporphyrinogen III => Protoporphyrinogen IX. Coproporphyrinogen III + Oxygen <=> Protoporphyrinogen IX + 2 CO2 + 2 H2O (R03220, EC 1.3.3.3). Catalysed by coproporphyrinogen III oxidase: C2E16_15200. Alternatively: Coproporphyrinogen III + 2 S-Adenosyl-L-methionine <=> Protoporphyrinogen IX + 2 CO2 + 2 L-Methionine + 2 5'-Deoxyadenosine (R06895, EC 1.3.98.3). Catalysed by oxygen-independent coproporphyrinogen III oxidase: hemN (C2E16_20435).
9) Protoporphyrinogen IX => Protoporphyrin. Protoporphyrinogen IX + 3 Quinone <=> Protoporphyrin + 3 Hydroquinone (R09489, EC 1.3.5.3). Catalysed by menaquinone-dependent protoporphyrinogen oxidase: C2E16_19460.
10) Protoporphyrin => Heme. Protoporphyrin + Fe2+ <=> Heme + 2 H+ (R00310, EC 4.98.1.1). Catalysed by protoporphyrin/coproporphyrin ferrochelatase: C2E16_05910.

Siroheme biosynthesis, glutamyl-tRNA => siroheme (module M00846, complete in this genome)
1) L-Glutamyl-tRNA(Glu) => (S)-4-Amino-5-oxopentanoate. Reaction R04109 (C2E16_09460), as in step 2 of module M00121.
2) (S)-4-Amino-5-oxopentanoate => 5-Aminolevulinate. Reaction R02272 (hemL), as in step 3 of module M00121.
3) 5-Aminolevulinate => Porphobilinogen. Reaction R00036 (C2E16_01460), as in step 4 of module M00121.
4) Porphobilinogen => Hydroxymethylbilane. Reaction R00084 (C2E16_19695), as in step 5 of module M00121.
5) Hydroxymethylbilane => Uroporphyrinogen III. Reaction R03165 (C2E16_19700), as in step 6 of module M00121.
6) Uroporphyrinogen III => Precorrin 2. 2 S-Adenosyl-L-methionine + Uroporphyrinogen III <=> 2 S-Adenosyl-L-homocysteine + Precorrin 2 (R03194, EC 2.1.1.107). Catalysed by uroporphyrin-III C-methyltransferase / precorrin-2 dehydrogenase / sirohydrochlorin ferrochelatase: cobA (C2E16_16655), cobA (C2E16_01925); uroporphyrin-III C-methyltransferase: C2E16_19705.
7) Precorrin 2 => Sirohydrochlorin. Precorrin 2 + NAD+ <=> Sirohydrochlorin + NADH + H+ (R03947, EC 1.3.1.76). Catalysed by uroporphyrin-III C-methyltransferase / precorrin-2 dehydrogenase / sirohydrochlorin ferrochelatase: cobA.
8) Sirohydrochlorin => Siroheme. Siroheme + 2 H+ <=> Fe2+ + Sirohydrochlorin (R02864, EC 4.99.1.4). Catalysed by uroporphyrin-III C-methyltransferase / precorrin-2 dehydrogenase / sirohydrochlorin ferrochelatase: cobA.

Further reactions
Cob(II)yrinate a,c diamide => Adenosyl cobyrinate a,c diamide. 2 ATP + 2 Cob(II)yrinate a,c diamide + [Reduced NADPH---hemoprotein reductase] <=> 2 Triphosphate + 2 Adenosyl cobyrinate a,c diamide + [Oxidized NADPH---hemoprotein reductase] (R12184, EC 2.5.1.17). Catalysed by cob(I)alamin adenosyltransferase: cobO (C2E16_11150).
Coproporphyrin III => Fe-coproporphyrin III. Fe-coproporphyrin III + 2 H+ <=> Coproporphyrin III + Fe2+ (R11329, EC 4.99.1.9). Catalysed by protoporphyrin/coproporphyrin ferrochelatase: C2E16_05910.
Cob(I)yrinate a,c diamide => Adenosyl cobyrinate a,c diamide. Cob(I)yrinate a,c diamide + ATP <=> Adenosyl cobyrinate a,c diamide + Triphosphate (R05220, EC 2.5.1.17). Catalysed by cob(I)alamin adenosyltransferase: cobO.
Uroporphyrinogen I => Coproporphyrinogen I. Uroporphyrinogen I <=> Coproporphyrinogen I + 4 CO2 (R04972, EC 4.1.1.37). Catalysed by uroporphyrinogen decarboxylase: C2E16_19310.
Fe2+ => Fe3+. Oxygen + 4 Fe2+ + 4 H+ <=> 4 Fe3+ + 2 H2O (R00078, EC 1.16.3.1). Catalysed by bacterioferritin: C2E16_02120.
Heme => Heme O. Heme + H2O + trans,trans-Farnesyl diphosphate <=> Heme O + Diphosphate (R07411, EC 2.5.1.141). Catalysed by heme o synthase: C2E16_05690.
Cob(I)alamin => Cobamide coenzyme. ATP + Cob(I)alamin <=> Triphosphate + Cobamide coenzyme (R01492, EC 2.5.1.17). Catalysed by cob(I)alamin adenosyltransferase: cobO.
Cobinamide => Adenosyl cobinamide. ATP + Cobinamide <=> Triphosphate + Adenosyl cobinamide (R07268, EC 2.5.1.17). Catalysed by cob(I)alamin adenosyltransferase: cobO.

Compounds on the reference map, across all species
L-Glutamate; Heme; Glycine; L-Threonine; Cobamide coenzyme; 5-Aminolevulinate; Bilirubin; Biliverdin; Cytochrome c; Cob(II)alamin; Siroheme; Cob(I)alamin; Porphobilinogen; Aquacob(III)alamin; Hydroxymethylbilane; Uroporphyrinogen III; Protoporphyrinogen IX; Hemoglobin; Chlorophyllide; Protoporphyrin; Precorrin 2; Uroporphyrin III; 4,5-Dioxopentanoate; Cyanocobalamin; Protochlorophyllide; L-Glutamyl-tRNA(Glu); Transferrin[Fe(II)]2; Dimethylbenzimidazole; Transferrin[Fe(III)]2; (R)-1-Aminopropan-2-ol; Coproporphyrinogen III; Aminoimidazole ribotide; Magnesium protoporphyrin; (S)-4-Amino-5-oxopentanoate; D-1-Aminopropan-2-ol O-phosphate; Magnesium protoporphyrin monomethyl ester; N1-(5-Phospho-alpha-D-ribosyl)-5,6-dimethylbenzimidazole; Chlorophyll a; Chlorophyll b; Uroporphyrinogen I; Uroporphyrin I; Coproporphyrinogen I; Coproporphyrin I; Coproporphyrin III; Precorrin 3A; Cobyrinate; Cobinamide; alpha-Ribazole; Coenzyme F430; Sirohydrochlorin; Apoferritin; Apotransferrin; Oxyhemoglobin; Myoglobin; Cytochrome a; Catalase; Peroxidase; (3Z)-Phycocyanobilin; Bilirubin beta-diglucuronide; L-Urobilinogen; I-Urobilinogen; D-Urobilinogen; L-Urobilin; Urobilin; D-Urobilin; Pheophytin a; Bacteriopheophytin; (3Z)-Phycoerythrobilin; (3Z)-Phytochromobilin; Precorrin 6Y; Precorrin 6X; Hydrogenobyrinate; Precorrin 3B; Precorrin 4; Precorrin 8X; Precorrin 5; Hydrogenobyrinate a,c diamide; Cob(II)yrinate a,c diamide; Cob(I)yrinate a,c diamide; Adenosyl cobyrinate a,c diamide; Adenosyl cobyrinate hexaamide; Adenosyl cobinamide; Adenosyl cobinamide phosphate; Adenosine-GDP-cobinamide; Bacteriochlorophyll a; Bacteriochlorophyll b; Cobalt-sirohydrochlorin; Cobalt-precorrin 4; Cobalt-precorrin 6; Cobalt-dihydro-precorrin 6; Cobalt-precorrin 8; 15,16-Dihydrobiliverdin; 13(1)-Hydroxy-magnesium-protoporphyrin IX 13-monomethyl ester; 13(1)-Oxo-magnesium-protoporphyrin IX 13-monomethyl ester; Divinylprotochlorophyllide; Divinyl chlorophyllide a; Divinylchlorophyll a; Zn-Bacteriochlorophyll a; L-Threonine O-3-phosphate; Fe2+; Fe3+; Heme A; Heme O; Cobalt-precorrin 5A; Cobalt-precorrin 5B; Cobalt-precorrin 7; 7(1)-Hydroxychlorophyllide a; Chlorophyllide b; Cobalt-factor III; Pheophorbide a; Red chlorophyll catabolite; Pyropheophorbide a; Primary fluorescent chlorophyll catabolite; 7(1)-Hydroxychlorophyll a; 3-Vinylbacteriochlorophyllide a; 3-Hydroxyethylbacteriochlorophyllide a; 3-Hydroxyethylchlorophyllide a; Bacteriochlorophyllide a; Bacteriochlorophyllide b; 8-Ethyl-12-methyl-3-vinylbacteriochlorophyllide d; Bacteriochlorophyllide d; Bacteriochlorophyllide c; Bacteriochlorophyll d; Bacteriochlorophyll c; Ferritin; 5-Oxo-delta-bilirubin; Geranylgeranyl bacteriochlorophyllide a; Fe-coproporphyrin III; 8,12-Diethyl-3-vinylbacteriochlorophyllide d; 12-Ethyl-8-propyl-3-vinylbacteriochlorophyllide d; 12-Ethyl-8-isobutyl-3-vinylbacteriochlorophyllide d; 8-Ethyl-12-methylbacteriochlorophyllide d; 8,12-Diethylbacteriochlorophyllide d; 12-Ethyl-8-propylbacteriochlorophyllide d; 12-Ethyl-8-isobutylbacteriochlorophyllide d; Geranylgeranyl bacteriochlorophyllide b; Nickel-sirohydrochlorin; Nickel-sirohydrochlorin a,c-diamide; 15,17(3)-Seco-F430-17(3)-acid; Bacteriochlorophyllide e; Biliverdin-IX-delta; Biliverdin-IX-beta; 5-Hydroxybenzimidazole; 12,18-Didecarboxysiroheme; Dihydro-heme d1; Heme d1; 5-Methoxybenzimidazole; 5-Methoxy-6-methylbenzimidazole

Modules complete in this genome
Heme biosynthesis, plants and bacteria, glutamate => heme (M00121)
Siroheme biosynthesis, glutamyl-tRNA => siroheme (M00846)

Related pathways
Purine metabolism; Alanine, aspartate and glutamate metabolism; Glycine, serine and threonine metabolism; Riboflavin metabolism
